# Cellular respiration > oxidative phosphorylation > ATP synthase complex > membrane MF0 subcomplex > subunit d

Organism: Allium sativum
Source: MapMan bin assignment (PLAZA 5.0)

Genes assigned to this bin (1):
- Asa3G02486

Identifier: 2.4.6.1.4
Parent bin: Cellular respiration > oxidative phosphorylation > ATP synthase complex > membrane MF0 subcomplex
